L-threonine biosynthesis in Pectinatus brassicae

Class: Amino-acid biosynthesis. Proteins placed by automatic annotation (unreviewed entries).

Sub-pathway: L-threonine from L-aspartate
Step 1 of 5: aspartate kinase (EC 2.7.2.4). Genes: HNR32_001152 (A0A840UMU2)
  L-aspartate + ATP = 4-phospho-L-aspartate + ADP [RHEA:23776]
Step 2 of 5: aspartate-semialdehyde dehydrogenase (EC 1.2.1.11). Genes: asd (HNR32_001540, A0A840UQD6)
  L-aspartate 4-semialdehyde + phosphate + NADP(+) = 4-phospho-L-aspartate + NADPH + H(+) [RHEA:24284]
Step 3 of 5: homoserine dehydrogenase (EC 1.1.1.3). Genes: HNR32_001619 (A0A840UJV8)
  L-homoserine + NADP(+) = L-aspartate 4-semialdehyde + NADPH + H(+) [RHEA:15761]
Step 4 of 5: homoserine kinase (EC 2.7.1.39). Genes: thrB (HNR32_001620, A0A840UFG4)
  L-homoserine + ATP = O-phospho-L-homoserine + ADP + H(+) [RHEA:13985]
